A KEGG organism pathway
Organism: Mycolicibacterium chitae (Prokaryotes > Bacteria > Actinomycetota > Mycolicibacterium)
The steps and any description are KEGG's general ones. This genome's genes are matched to them by orthology.

## Reactions
1,2-Dichloroethane => 2-Chloroethanol. 1,2-Dichloroethane + H2O <=> 2-Chloroethanol + Hydrochloric acid (R05284, EC 3.8.1.5). Catalysed by haloalkane dehalogenase: dhmA2 (MCHIJ_23020).
Chloroacetaldehyde => Chloroacetic acid. Chloroacetaldehyde + NAD+ + H2O <=> Chloroacetic acid + NADH + H+ (R05286, EC 1.2.1.3). Catalysed by aldehyde dehydrogenase (NAD+): MCHIJ_20770, MCHIJ_21110, MCHIJ_29100, MCHIJ_37270, MCHIJ_37890, MCHIJ_41190, MCHIJ_50760, MCHIJ_50770, MCHIJ_07060, MCHIJ_08290, MCHIJ_10580, MCHIJ_11470, MCHIJ_13890.
trans-1,3-Dichloropropene => trans-3-Chloro-2-propene-1-ol. trans-1,3-Dichloropropene + H2O <=> trans-3-Chloro-2-propene-1-ol + Hydrochloric acid (R05367, EC 3.8.1.5). Catalysed by haloalkane dehalogenase: dhmA2.
trans-3-Chloro-2-propene-1-ol => trans-3-Chloroallyl aldehyde. trans-3-Chloro-2-propene-1-ol + NAD+ <=> trans-3-Chloroallyl aldehyde + NADH + H+ (R05233, EC 1.1.1.1). Catalysed by S-(hydroxymethyl)glutathione dehydrogenase / alcohol dehydrogenase: MCHIJ_20700; acetaldehyde dehydrogenase / alcohol dehydrogenase: MCHIJ_23130; alcohol dehydrogenase, propanol-preferring: MCHIJ_01970.
trans-3-Chloroallyl aldehyde => trans-3-Chloroacrylic acid. trans-3-Chloroallyl aldehyde + H2O <=> trans-3-Chloroacrylic acid + 2 H+ (R05237, EC 1.2.1.3). Catalysed by aldehyde dehydrogenase (NAD+): MCHIJ_20770, MCHIJ_21110, MCHIJ_29100, MCHIJ_37270, MCHIJ_37890, MCHIJ_41190, MCHIJ_50760, MCHIJ_50770, MCHIJ_07060, MCHIJ_08290, MCHIJ_10580, MCHIJ_11470, MCHIJ_13890.
cis-1,3-Dichloropropene => cis-3-Chloro-2-propene-1-ol. cis-1,3-Dichloropropene + H2O <=> cis-3-Chloro-2-propene-1-ol + Hydrochloric acid (R05368, EC 3.8.1.5). Catalysed by haloalkane dehalogenase: dhmA2.
cis-3-Chloro-2-propene-1-ol => cis-3-Chloroallyl aldehyde. cis-3-Chloro-2-propene-1-ol + NAD+ <=> cis-3-Chloroallyl aldehyde + NADH + H+ (R05234, EC 1.1.1.1). Catalysed by S-(hydroxymethyl)glutathione dehydrogenase / alcohol dehydrogenase: MCHIJ_20700; acetaldehyde dehydrogenase / alcohol dehydrogenase: MCHIJ_23130; alcohol dehydrogenase, propanol-preferring: MCHIJ_01970.
cis-3-Chloroallyl aldehyde => cis-3-Chloroacrylic acid. cis-3-Chloroallyl aldehyde + H2O <=> cis-3-Chloroacrylic acid + 2 H+ (R05238, EC 1.2.1.3). Catalysed by aldehyde dehydrogenase (NAD+): MCHIJ_20770, MCHIJ_21110, MCHIJ_29100, MCHIJ_37270, MCHIJ_37890, MCHIJ_41190, MCHIJ_50760, MCHIJ_50770, MCHIJ_07060, MCHIJ_08290, MCHIJ_10580, MCHIJ_11470, MCHIJ_13890.

This pathway is Chloroalkane and chloroalkene degradation - Mycolicibacterium chitae.
KEGG pathway mcht00625
Class: Metabolism > Xenobiotics biodegradation and metabolism
